NAD metabolism in Prevotellaceae bacterium Marseille P2826
Subsystem of AGORA2 Prevotellaceae bacterium Marseille P2826, a genome-scale metabolic model of Prevotellaceae bacterium Marseille P2826, version 2.01. It holds 14 reactions and 12 genes.
Reactions are grouped by the subsystem they have in other AGORA2 strains.

reaction | equation | compartment | EC | gene rule | PMID
NAD Kinase | ATP + Nicotinamide adenine dinucleotide -> ADP + proton + Nicotinamide adenine dinucleotide phosphate | cytoplasm | 2.7.1.23 | BQ2633_RS01045 | -
NAD kinase (dTTP) | dTTP + Nicotinamide adenine dinucleotide -> dTDP + proton + Nicotinamide adenine dinucleotide phosphate | cytoplasm | 2.7.1.23 | BQ2633_RS01045 | -
nicotinamide-nucleotide adenylyltransferase | ATP + proton + NMN -> Nicotinamide adenine dinucleotide + Diphosphate | cytoplasm | 2.7.7.1, 2.7.7.18 | BQ2633_RS03460 | -
NADH peroxidase | Hydrogen peroxide + proton + Nicotinamide adenine dinucleotide - reduced -> 2 Water + Nicotinamide adenine dinucleotide | cytoplasm | - | BQ2633_RS07495 or BQ2633_RS07490 | -
Purine-Nucleoside Phosphorylase | hydrogenphosphate + N-Ribosylnicotinamide <-> proton + Nicotinamide + alpha-D-Ribose 1-phosphate | cytoplasm | 2.4.2.-, 2.4.2.1 | BQ2633_RS02210 or BQ2633_RS00470 | -
nicotinamidase | Water + Nicotinamide -> Nicotinate + Ammonium | cytoplasm | 3.5.1.19 | BQ2633_RS03325 | -
nicotinic acid mononucleotide pyrophosphorylase | ATP + Water + Nicotinate + 5-Phospho-alpha-D-ribose 1-diphosphate -> ADP + Nicotinate D-ribonucleotide + hydrogenphosphate + Diphosphate | cytoplasm | 6.3.4.21 | BQ2633_RS03330 | -
Nicotinate-Nucleotide Adenylyltransferase | ATP + proton + Nicotinate D-ribonucleotide -> Deamino-NAD+ + Diphosphate | cytoplasm | 2.7.7.1, 2.7.7.18 | BQ2633_RS03460 | -
NAD synthase (nh3) | ATP + Deamino-NAD+ + Ammonium -> AMP + proton + Nicotinamide adenine dinucleotide + Diphosphate | cytoplasm | 6.3.1.5, 6.3.5.1 | BQ2633_RS02650 | -
Nicotinate-nucleotide dimethylbenzimidazole phosphoribosyltransferase | 5,6-Dimethylbenzimidazole + Nicotinate D-ribonucleotide -> N1-(5-Phospho-alpha-D-ribosyl)-5,6-dimethylbenzimidazole + proton + Nicotinate | cytoplasm | 2.4.2.21 | - | -
NAPRTase | proton + Nicotinate + 5-Phospho-alpha-D-ribose 1-diphosphate -> Nicotinate D-ribonucleotide + Diphosphate | cytoplasm | 2.4.2.11 | BQ2633_RS03330 | -
Nicotinate D-Ribonucleotide Phosphohydrolase | Water + Nicotinate D-ribonucleotide -> Nicotinate D-ribonucleoside + hydrogenphosphate | cytoplasm | 3.1.3.-, 3.1.3.5 | BQ2633_RS01265 or BQ2633_RS10185 | -
nucleotide phosphatase | proton + Nicotinate + alpha-D-Ribose 1-phosphate <-> Nicotinate D-ribonucleoside + hydrogenphosphate | cytoplasm | 2.4.2.1 | BQ2633_RS00470 or BQ2633_RS02210 | -
Nicotinamide-D-Ribonucleotide Amidohydrolase | Water + NMN <-> Ammonium + Nicotinate D-ribonucleotide | cytoplasm | 3.5.1.42 | BQ2633_RS01900 | -